Thiamine diphosphate biosynthesis in Rheinheimera lutimaris

Class: Cofactor biosynthesis. Proteins placed by automatic annotation (unreviewed entries).

Sub-pathway: thiamine phosphate from 4-amino-2-methyl-5-diphosphomethylpyrimidine and 4-methyl-5-(2-phosphoethyl)-thiazole
Step 1 of 1: thiamine phosphate synthase (EC 2.5.1.3). Genes: thiE (HRH59_10535, A0A7Y5EI05)
  2-(2-carboxy-4-methylthiazol-5-yl)ethyl phosphate + 4-amino-2-methyl-5-(diphosphooxymethyl)pyrimidine + 2 H(+) = thiamine phosphate + CO2 + diphosphate [RHEA:47848]
  2-[(2R,5Z)-2-carboxy-4-methylthiazol-5(2H)-ylidene]ethyl phosphate + 4-amino-2-methyl-5-(diphosphooxymethyl)pyrimidine + 2 H(+) = thiamine phosphate + CO2 + diphosphate [RHEA:47844]
  4-methyl-5-(2-phosphooxyethyl)-thiazole + 4-amino-2-methyl-5-(diphosphooxymethyl)pyrimidine + H(+) = thiamine phosphate + diphosphate [RHEA:22328]

Sub-pathway: thiamine diphosphate from thiamine phosphate
Step 1 of 1: thiamine-phosphate kinase (EC 2.7.4.16). Genes: thiL (HRH59_15285, A0A7Y5ATY6)
  thiamine phosphate + ATP = thiamine diphosphate + ADP [RHEA:15913]

Not placed at a step:
Member: tRNA uracil 4-sulfurtransferase (EC 2.8.1.4). Genes: thiI (HRH59_15245, A0A7Y5EM59)
  [ThiI sulfur-carrier protein]-S-sulfanyl-L-cysteine + a uridine in tRNA + 2 reduced [2Fe-2S]-[ferredoxin] + ATP + H(+) = [ThiI sulfur-carrier protein]-L-cysteine + a 4-thiouridine in tRNA + 2 oxidized [2Fe-2S]-[ferredoxin] + AMP + diphosphate [RHEA:24176]
  [ThiS sulfur-carrier protein]-C-terminal Gly-Gly-AMP + S-sulfanyl-L-cysteinyl-[cysteine desulfurase] + AH2 = [ThiS sulfur-carrier protein]-C-terminal-Gly-aminoethanethioate + L-cysteinyl-[cysteine desulfurase] + A + AMP + 2 H(+) [RHEA:43340]
Member: phosphomethylpyrimidine synthase (EC 4.1.99.17). Genes: thiC (HRH59_10540, A0A7Y5EHY6)
  5-amino-1-(5-phospho-beta-D-ribosyl)imidazole + S-adenosyl-L-methionine = 4-amino-2-methyl-5-(phosphooxymethyl)pyrimidine + CO + 5'-deoxyadenosine + formate + L-methionine + 3 H(+) [RHEA:24840]
Member: thiazole synthase (EC 2.8.1.10). Genes: thiG (HRH59_10525, A0A7Y5AR25)
  [ThiS sulfur-carrier protein]-C-terminal-Gly-aminoethanethioate + 2-iminoacetate + 1-deoxy-D-xylulose 5-phosphate = [ThiS sulfur-carrier protein]-C-terminal Gly-Gly + 2-[(2R,5Z)-2-carboxy-4-methylthiazol-5(2H)-ylidene]ethyl phosphate + 2 H2O + H(+) [RHEA:26297]
